Organism: Aspergillus minisclerotigenes. Proteins placed by automatic annotation (unreviewed entries).

Sub-pathway: malonyl-CoA from acetyl-CoA
Step 1 of 1: biotin carboxylase (EC 6.3.4.14); acetyl-CoA carboxylase (EC 6.4.1.2). Genes: BDV30DRAFT_215677 (A0A5N6ITU8)
  N(6)-biotinyl-L-lysyl-[protein] + hydrogencarbonate + ATP = N(6)-carboxybiotinyl-L-lysyl-[protein] + ADP + phosphate + H(+) [RHEA:13501]
  hydrogencarbonate + acetyl-CoA + ATP = malonyl-CoA + ADP + phosphate + H(+) [RHEA:11308]

Pathway: malonyl-CoA biosynthesis (lipid metabolism) in Aspergillus minisclerotigenes.
